# Vitamin B6 metabolism - Brassica napus (rape)
KEGG pathway bna00750
Organism: Brassica napus (rape) (Eukaryotes > Plants > Eudicots > Mustard family)
The steps and any description are KEGG's general ones. This genome's genes are matched to them by orthology.
Class: Metabolism > Metabolism of cofactors and vitamins

## Reactions
- 2-Oxo-3-hydroxy-4-phosphobutanoate <=> O-Phospho-4-hydroxy-L-threonine. O-Phospho-4-hydroxy-L-threonine + 2-Oxoglutarate <=> 2-Oxo-3-hydroxy-4-phosphobutanoate + L-Glutamate (R05085, EC 2.6.1.52). Catalysed by phosphoserine aminotransferase: 106348214, 106361282, 106366377, 106401135, 106436619, 125583792.
- Pyridoxine phosphate => Pyridoxal phosphate. Pyridoxine phosphate + Oxygen <=> Hydrogen peroxide + Pyridoxal phosphate (R00278, EC 1.4.3.5). Catalysed by pyridoxamine 5'-phosphate oxidase: 106347483, 106347485, 106420748, 106453233; pyridoxal 5'-phosphate synthase / NAD(P)H-hydrate epimerase: 106388489, 106388491, 111214078.
- D-Ribose 5-phosphate + D-Glyceraldehyde 3-phosphate + L-Glutamine => Pyridoxal phosphate. D-Ribose 5-phosphate + D-Glyceraldehyde 3-phosphate + L-Glutamine <=> Pyridoxal phosphate + L-Glutamate + 3 H2O + Orthophosphate (R10089, EC 4.3.3.6). Catalysed by pyridoxal 5'-phosphate synthase pdxS subunit: 106348515, 106433826.
- O-Phospho-4-hydroxy-L-threonine => 4-Hydroxy-L-threonine. O-Phospho-4-hydroxy-L-threonine + H2O <=> 4-Hydroxy-L-threonine + Orthophosphate (R05086, EC 4.2.3.1). Catalysed by threonine synthase: 106361160, 106375529, 106381286, 106388466, 106390072, 106397113, 106418158, 106436352.
- Pyridoxine <=> Pyridoxal. Pyridoxine + NADP+ <=> Pyridoxal + NADPH + H+ (R01708, EC 1.1.1.65). Catalysed by pyridoxine 4-dehydrogenase: 106371282, 106418547.
- Pyridoxal phosphate => Pyridoxal. Pyridoxal phosphate + H2O <=> Pyridoxal + Orthophosphate (R00173, EC 3.1.3.74). Catalysed by pyridoxal phosphate phosphatase PHOSPHO2: 106351387, 106354245, 106356588, 106369031, 106372039, 106391533, 106398110, 106399564, 106406820, 106427114, 111197984, 125591273.
- Pyridoxine <=> Pyridoxal. Pyridoxine + Oxygen <=> Pyridoxal + Hydrogen peroxide (R01711, EC 1.4.3.5). Catalysed by pyridoxamine 5'-phosphate oxidase: 106347483, 106347485, 106420748, 106453233; pyridoxal 5'-phosphate synthase / NAD(P)H-hydrate epimerase: 106388489, 106388491, 111214078.
- Pyridoxine phosphate => Pyridoxine. Pyridoxine + Orthophosphate <=> Pyridoxine phosphate + H2O (R01911, EC 3.1.3.74). Catalysed by pyridoxal phosphate phosphatase PHOSPHO2: 106351387, 106354245, 106356588, 106369031, 106372039, 106391533, 106398110, 106399564, 106406820, 106427114, 111197984, 125591273.
- Pyridoxamine phosphate => Pyridoxal phosphate. Pyridoxamine phosphate + H2O + Oxygen <=> Pyridoxal phosphate + Ammonia + Hydrogen peroxide (R00277, EC 1.4.3.5). Catalysed by pyridoxamine 5'-phosphate oxidase: 106347483, 106347485, 106420748, 106453233; pyridoxal 5'-phosphate synthase / NAD(P)H-hydrate epimerase: 106388489, 106388491, 111214078.
- Pyridoxamine <=> Pyridoxal. Pyridoxamine + H2O + Oxygen <=> Pyridoxal + Ammonia + Hydrogen peroxide (R01710, EC 1.4.3.5). Catalysed by pyridoxamine 5'-phosphate oxidase: 106347483, 106347485, 106420748, 106453233; pyridoxal 5'-phosphate synthase / NAD(P)H-hydrate epimerase: 106388489, 106388491, 111214078.
- Pyridoxamine phosphate => Pyridoxamine. Pyridoxamine + Orthophosphate <=> Pyridoxamine phosphate + H2O (R02494, EC 3.1.3.74). Catalysed by pyridoxal phosphate phosphatase PHOSPHO2: 106351387, 106354245, 106356588, 106369031, 106372039, 106391533, 106398110, 106399564, 106406820, 106427114, 111197984, 125591273.
